Ubiquinone biosynthesis in Phainopepla nitens

Class: Cofactor biosynthesis. Proteins placed by automatic annotation (unreviewed entries).

Member: 4-hydroxybenzoate polyprenyltransferase (EC 2.5.1.39). Genes: Ubiad1 (PHANIT_R11355, A0A7L1TTV4)
  all-trans-decaprenyl diphosphate + 4-hydroxybenzoate = 4-hydroxy-3-(all-trans-decaprenyl)benzoate + diphosphate [RHEA:44564]
  menadiol + (2E,6E,10E)-geranylgeranyl diphosphate = menaquinol-4 + diphosphate [RHEA:74083]
Other members. Genes: Coq8a (PHANIT_R02923, A0A7L1U4F6), Coq9 (PHANIT_R06475, A0A7L1UB24)
